SMAD2: predicted functional interactions
Reactome functional interaction network. Organism: Homo sapiens.

- SMAD2 has a predicted functional interaction (classifier score) with DVL1 (0.94), ERBIN (0.92), ESR1 (0.89), HMGA2 (0.91), INSR (0.89), LEF1 (0.91), PRDM16 (0.91), RNF111 (0.92), RUNX1 (0.93), SMAD1 (0.96), SMAD5 (0.95), SMAD6 (0.90), SMAD9 (0.96), SOX9 (0.89), TFCP2 (0.88), ZEB2 (0.91).